EMBL GEMs Marinobacter daepoensis DSM 16072: Lipopolysaccharide Biosynthesis / Recycling
Organism: Marinobacter daepoensis DSM 16072
15 reactions and 14 genes.
The model file names no subsystems; reactions are grouped by the subsystem or pathway that their identifiers have in BiGG, VMH, KEGG or MetaCyc, so a group may be only a fragment of its pathway.

1. 3-deoxy -D-manno-octulosonic -acid 8-phosphate synthase, EC 2.5.1.55
   D-Arabinose 5-phosphate + H2O + Phosphoenolpyruvate -> 3-Deoxy-D-manno-octulosonate 8-phosphate + Phosphate  (cytosol)
   Genes: WP_029655413.1

2. 3-deoxy-manno-octulosonate-8-phosphatase, EC 3.1.3.45
   H2O + 3-Deoxy-D-manno-octulosonate 8-phosphate -> 3-Deoxy-D-manno-2-octulosonate + Phosphate  (cytosol)
   Genes: WP_029652856.1

3. 3-deoxy-manno-octulosonate cytidylyltransferase, EC 2.7.7.38
   CTP + 3-Deoxy-D-manno-2-octulosonate -> CMP-3-deoxy-D-manno-octulosonate + Diphosphate  (cytosol)
   Genes: WP_029653819.1

4. 3-deoxy-D-manno-octulosonic acid transferase, EC 2.4.99.12
   CMP-3-deoxy-D-manno-octulosonate + 2,3,2'3'-Tetrakis(beta-hydroxymyristoyl)-D-glucosaminyl-1,6-beta-D-glucosamine 1,4'-bisphosphate -> CMP + H+ + KDO-lipid IV(A)  (cytosol)
   Genes: WP_029655272.1

5. 3-deoxy-D-manno-octulosonic acid transferase, EC 2.4.99.13
   CMP-3-deoxy-D-manno-octulosonate + KDO-lipid IV(A) -> CMP + H+ + KDO(2)-lipid IV(A)  (cytosol)
   Genes: WP_029655272.1

6. Endotoxin Synthesis (palmitoleoyl ACP)
   Cis-hexadec-9-enoyl-[acyl-carrier protein] (n-C16:1) + KDO(2)-lipid IV(A) -> Acyl carrier protein + KDO(2)-lipid IV(A) with palmitoleoyl  (cytosol)
   Genes: WP_084694269.1

7. UDP-N-acetylglucosamine acyltransferase, EC 2.3.1.129
   (R)-3-Hydroxytetradecanoyl-[acyl-carrier protein] + UDP-N-acetyl-D-glucosamine <-> Acyl carrier protein + UDP-3-O-(3-hydroxytetradecanoyl)-N-acetylglucosamine  (cytosol)
   Genes: WP_029655583.1 or (WP_022988070.1 and WP_029655583.1)

8. UDP-3-O-acetylglucosamine deacetylase, EC 3.5.1.108
   H2O + UDP-3-O-(3-hydroxytetradecanoyl)-N-acetylglucosamine -> Acetate + UDP-3-O-(3-hydroxytetradecanoyl)-D-glucosamine  (cytosol)
   Genes: WP_029652959.1

9. UDP-3-O-(3-hydroxymyristoyl)glucosamine acyltransferase, EC 2.3.1.191
   (R)-3-Hydroxytetradecanoyl-[acyl-carrier protein] + UDP-3-O-(3-hydroxytetradecanoyl)-D-glucosamine -> Acyl carrier protein + H+ + UDP-2,3-bis(3-hydroxytetradecanoyl)glucosamine  (cytosol)
   Genes: WP_029655581.1

10. Lipid A disaccaride synthase, EC 2.4.1.182
   2,3-Bis(3-hydroxytetradecanoyl)-beta-D-glucosaminyl 1-phosphate + UDP-2,3-bis(3-hydroxytetradecanoyl)glucosamine -> H+ + Lipid A Disaccharide + UDP  (cytosol)
   Genes: WP_029655584.1

11. Tetraacyldisaccharide 4'kinase, EC 2.7.1.130
   ATP + Lipid A Disaccharide -> ADP + H+ + 2,3,2'3'-Tetrakis(beta-hydroxymyristoyl)-D-glucosaminyl-1,6-beta-D-glucosamine 1,4'-bisphosphate  (cytosol)
   Genes: WP_029653821.1

12. UDP-sugar hydrolase, EC 3.6.1.54
   H2O + UDP-2,3-bis(3-hydroxytetradecanoyl)glucosamine -> 2 H+ + 2,3-Bis(3-hydroxytetradecanoyl)-beta-D-glucosaminyl 1-phosphate + UMP  (cytosol)
   Genes: WP_029653909.1 or WP_029654146.1

13. Endotoxin Synthesis (myristoyl transferase)
   KDO(2)-lipid IV(A) with palmitoleoyl + Myristoyl-ACP (n-C14:0ACP) -> Acyl carrier protein + Cold adapted KDO(2)-lipid (A)  (cytosol)

14. Lipid (cold) A transport via ABC system (periplasm)
   ATP [cytosol] + H2O [cytosol] + Cold adapted KDO(2)-lipid (A) [cytosol] -> ADP [cytosol] + H+ [cytosol] + Phosphate [cytosol] + Cold adapted KDO(2)-lipid (A) [periplasm]
   Genes: WP_029654930.1

15. Cold lipid A transport via vector (periplasm to extracellular)
   Cold adapted KDO(2)-lipid (A) [periplasm] -> Cold adapted KDO(2)-lipid (A) [extracellular space]

Genes: WP_084694269.1, WP_029653819.1, WP_029652856.1, WP_029655413.1, WP_029654930.1, WP_029655584.1, WP_029655272.1, WP_029653821.1, WP_029655581.1, WP_029655583.1, WP_022988070.1, WP_029652959.1, WP_029653909.1, WP_029654146.1